One subsystem of EMBL GEMs Gloeomargarita lithophora Alchichica D10, a genome-scale metabolic model of Gloeomargarita lithophora Alchichica D10: 11 reactions and 11 genes.
The model file names no subsystems; reactions are grouped by the subsystem or pathway that their identifiers have in BiGG, VMH, KEGG or MetaCyc, so a group may be only a fragment of its pathway.

- Sedoheptulose 1,7-bisphosphate ⇌ Dihydroxyacetone phosphate + D-Erythrose 4-phosphate in the cytosol. Sedoheptulose 1,7-bisphosphate D-glyceraldehyde-3-phosphate-lyase (EC 4.1.2.13), encoded by WP_071453289.1.
- Glyceraldehyde 3-phosphate + Sedoheptulose 7-phosphate ⇌ D-Erythrose 4-phosphate + D-Fructose 6-phosphate in the cytosol. Transaldolase (EC 2.2.1.2), encoded by WP_071455238.1.
- D-Erythrose 4-phosphate + D-Xylulose 5-phosphate ⇌ D-Fructose 6-phosphate + Glyceraldehyde 3-phosphate in the cytosol. Transketolase (EC 2.2.1.1), encoded by WP_071453909.1 or WP_071454236.1.
- Alpha-D-Ribose 5-phosphate + D-Xylulose 5-phosphate ⇌ Glyceraldehyde 3-phosphate + Sedoheptulose 7-phosphate in the cytosol. Transketolase (EC 2.2.1.1), encoded by WP_071453909.1 or WP_071454236.1.
- NADP+ + Beta D glucose 6 phosphate → 6-phospho-D-glucono-1,5-lactone + H+ + NADPH in the cytosol. Beta-D-Glucose-6-phosphate NADP+ 1-oxoreductase (EC 1.1.1.49), encoded by WP_071454439.1.
- D-Glucose 6-phosphate + NADP+ ⇌ 6-phospho-D-glucono-1,5-lactone + H+ + NADPH in the cytosol. Glucose 6-phosphate dehydrogenase (EC 1.1.1.49), encoded by WP_071454439.1.
- 6-phospho-D-glucono-1,5-lactone + H2O → 6-Phospho-D-gluconate + H+ in the cytosol. 6-phosphogluconolactonase (EC 3.1.1.31), encoded by WP_071455386.1.
- 6-Phospho-D-gluconate + NADP+ → CO2 + NADPH + D-Ribulose 5-phosphate in the cytosol. Phosphogluconate dehydrogenase (EC 1.1.1.44), encoded by WP_071453131.1.
- D-Ribulose 5-phosphate ⇌ D-Xylulose 5-phosphate in the cytosol. Ribulose 5-phosphate 3-epimerase (EC 5.1.3.1), encoded by WP_071454214.1.
- Alpha-D-Ribose 5-phosphate ⇌ D-Ribulose 5-phosphate in the cytosol. Ribose-5-phosphate isomerase (EC 5.3.1.6), encoded by WP_071455718.1.
- H2O + Sedoheptulose 1,7-bisphosphate → Phosphate + Sedoheptulose 7-phosphate in the cytosol. Sedoheptulose-bisphosphatase (EC 3.1.3.37), encoded by WP_071453187.1 or WP_071453595.1.

Genes: WP_071453289.1, WP_071454439.1, WP_071453131.1, WP_071455386.1, WP_071454214.1, WP_071455718.1, WP_071453187.1, WP_071453595.1, WP_071455238.1, WP_071453909.1, WP_071454236.1

Subsystem: Pentose phosphate pathway